Nitrate reduction (assimilation) in Pseudomonas orientalis

Class: Nitrogen metabolism. Proteins placed by automatic annotation (unreviewed entries).

Other members. Genes: SAMN04490197_2129 (A0A1H2F5R0)
